Organism: Phaeovulum vinaykumarii. Proteins placed by automatic annotation (unreviewed entries).

Member: ferredoxin:protochlorophyllide reductase (ATP-dependent) (EC 1.3.7.7). Genes: bchL (SAMN05421795_102516, A0A1N7L3K0), bchB (SAMN05421795_102518, A0A1N7L3N1), bchN (SAMN05421795_102519, A0A1N7L3N9)
  chlorophyllide a + oxidized 2[4Fe-4S]-[ferredoxin] + 2 ADP + 2 phosphate = protochlorophyllide a + reduced 2[4Fe-4S]-[ferredoxin] + 2 ATP + 2 H2O [RHEA:28202]
Member: magnesium-protoporphyrin IX monomethyl ester (oxidative) cyclase (EC 1.14.13.81). Genes: acsF (SAMN05421795_102509, A0A1N7L3K7)
  Mg-protoporphyrin IX 13-monomethyl ester + 3 NADPH + 3 O2 + 2 H(+) = 3,8-divinyl protochlorophyllide a + 3 NADP(+) + 5 H2O [RHEA:33235]

Pathway: bacteriochlorophyll biosynthesis (light-independent) (porphyrin-containing compound metabolism) in Phaeovulum vinaykumarii.
